Coenzyme M-coenzyme B heterodisulfide reduction in Methanococcoides vulcani

Class: Cofactor metabolism. Proteins placed by automatic annotation (unreviewed entries).

Other members. Genes: SAMN04488587_0136 (A0A1H9Y2Q4), SAMN04488587_0137 (A0A1H9Y2S5), SAMN04488587_1910 (A0A1I0B253)
